L-phenylalanine degradation in Jiangella rhizosphaerae

Class: Amino-acid degradation. Proteins placed by automatic annotation (unreviewed entries).

Other members. Genes: fahA (DY240_13190, A0A418KR61)
